Pyridoxine 5'-phosphate biosynthesis in Empedobacter brevis NBRC 14943 = ATCC 43319

Class: Cofactor biosynthesis. Proteins placed by automatic annotation (unreviewed entries).

Sub-pathway: pyridoxine 5'-phosphate from D-erythrose 4-phosphate
Step 3 of 5: phosphoserine transaminase (EC 2.6.1.52). Genes: serC (EB1_17060, A0A511NGZ0)
  4-(phosphooxy)-L-threonine + 2-oxoglutarate = (R)-3-hydroxy-2-oxo-4-phosphooxybutanoate + L-glutamate [RHEA:16573]
  O-phospho-L-serine + 2-oxoglutarate = 3-phosphooxypyruvate + L-glutamate [RHEA:14329]
Step 5 of 5: pyridoxine 5'-phosphate synthase (EC 2.6.99.2). Genes: pdxJ (EB1_07370, A0A511NEA0)
  3-amino-2-oxopropyl phosphate + 1-deoxy-D-xylulose 5-phosphate = pyridoxine 5'-phosphate + phosphate + 2 H2O + H(+) [RHEA:15265]
